Carotenoid biosynthesis in unclassified Prevotellaceae (metagenomic species pangenome msp_0300)
Subsystem of Gut microbiome atlas model msp_0300, a genome-scale metabolic model of unclassified Prevotellaceae (metagenomic species pangenome msp_0300). It holds 5 reactions.
The model file names no subsystems; reactions are grouped by the subsystem or pathway that their identifiers have in BiGG, VMH, KEGG or MetaCyc, so a group may be only a fragment of its pathway.

1. rxn07352, EC 2.1.1.-
   S-Adenosyl-L-methionine + 3,4-Dehydrorhodopin → S-Adenosyl-homocysteine + H+ + Anhydrorhodovibrin  (cytosol)

2. rxn07355, EC 2.1.1.-
   S-Adenosyl-L-methionine + Hydroxyspirilloxanthin → S-Adenosyl-homocysteine + H+ + Spirilloxanthin  (cytosol)

3. rxn07358, EC 2.1.1.-
   S-Adenosyl-L-methionine + Rhodopin → S-Adenosyl-homocysteine + H+ + 3,4-Dihydroanhydrorhodovibrin  (cytosol)

4. rxn07360, EC 2.1.1.-
   S-Adenosyl-L-methionine + 3',4'-Dihydrorhodovibrin → S-Adenosyl-homocysteine + H+ + 3,4,3',4'-Tetrahydrospirilloxanthin  (cytosol)

5. rxn07366, EC 2.1.1.-
   S-Adenosyl-L-methionine + Demethylspheroidene → S-Adenosyl-homocysteine + H+ + Spheroidene  (cytosol)